Organism: Citrus x clementina. Proteins placed by automatic annotation (unreviewed entries).

Member: diacylglycerol O-acyltransferase (EC 2.3.1.20). Genes: CICLE_v10029190mg (V4SGU5), CICLE_v10023773mg (V4TT74)
  an acyl-CoA + a 1,2-diacyl-sn-glycerol = a triacyl-sn-glycerol + CoA [RHEA:10868]
Member: diacylglycerol O-acyltransferase (EC 2.3.1.20); long-chain-alcohol O-fatty-acyltransferase (EC 2.3.1.75). Genes: CICLE_v10015126mg (V4TJ95), CICLE_v10015143mg (V4U2I2), CICLE_v10015616mg (V4U7J8), CICLE_v10019854mg (V4VN68), CICLE_v10019877mg (V4VPQ6), CICLE_v10019739mg (V4VXF8), CICLE_v10015554mg (V4W3F5)
  an acyl-CoA + a 1,2-diacyl-sn-glycerol = a triacyl-sn-glycerol + CoA [RHEA:10868]
  a long chain fatty alcohol + a fatty acyl-CoA = a long-chain alcohol wax ester + CoA [RHEA:38443]
Other members. Genes: CICLE_v100080481mg (V4TW10)

Pathway: triacylglycerol biosynthesis (glycerolipid metabolism) in Citrus x clementina.
